Pathway: Endocytosis - Condylostylus longicornis
KEGG pathway clon04144
Organism: Condylostylus longicornis (Eukaryotes > Animals > Insects > Diptera)
Projected from a reference pathway through KEGG orthologs, so not all of it need apply to this organism.
Class: Cellular Processes > Transport and catabolism

Endocytosis is a mechanism for cells to remove ligands, nutrients, and plasma membrane (PM) proteins, and lipids from the cell surface, bringing them into the cell interior. Transmembrane proteins entering through clathrin-dependent endocytosis (CDE) have sequences in their cytoplasmic domains that bind to the APs (adaptor-related protein complexes) and enable their rapid removal from the PM. In addition to APs and clathrin, there are numerous accessory proteins including dynamin. Depending on the various proteins that enter the endosome membrane, these cargoes are sorted to distinct destinations. Some cargoes, such as nutrient receptors, are recycled back to the PM. Ubiquitylated membrane proteins, such as activated growth-factor receptors, are sorted into intraluminal vesicles and eventually end up in the lysosome lumen via multivesicular endosomes (MVEs). There are distinct mechanisms of clathrin-independent endocytosis (CIE) depending upon the cargo and the cell type.

[Interactions and regulation (reference wiring, genes placed by orthology)]
babo phosphorylates Smox.
EndoA/EndoB binds Egfr/129605412 [FGFR3]/129614270 [IGF1R].
The complex of lqf + Eps-15 binds Egfr/129605412 [FGFR3]/129614270 [IGF1R].
Nedd4 group (Nedd4, elgi, Smurf, Su(dx)) ubiquitinates Egfr/129605412 [FGFR3]/129614270 [IGF1R].
Vps45/129616948 [VPS45] binds Rbsn-5.
Rbsn-5 binds Past1.
Vps60 binds Vps4.
Vps4 binds Vta1.
129610256 [CHMP7] binds shrb.
shrb binds ALiX.
Chmp1 binds the complex of Vps4 + Vta1 and Vps2.
Hrs binds Stam.
Mvb12 binds ALiX.

[Genes]
Arf51F (129607405): ADP-ribosylation factor 6 [K07941]
129606943: phosphatidylinositol 4-phosphate 5-kinase type-1 beta-like [K00889; EC 2.7.1.68]
PIP5K59B (129607537): phosphatidylinositol 4-phosphate 5-kinase type-1 alpha isoform X1 [K00889; EC 2.7.1.68]
PIP4K (129614694): phosphatidylinositol 5-phosphate 4-kinase type-2 alpha [K00889; EC 2.7.1.68]
Pld (129613326): phospholipase D2 isoform X1 [K01115; EC 3.1.4.4]
shi (129613873): dynamin [K01528; EC 3.6.5.5]
Chc (129616454): clathrin heavy chain [K04646]
AP-2alpha (129615013): AP-2 complex subunit alpha [K11824]
AP-2mu (129612323): AP-2 complex subunit mu [K11826]
AP-2sigma (129611543): AP-2 complex subunit sigma [K11827]
babo (129610741): TGF-beta receptor type-1 isoform X1 [K04674; EC 2.7.11.30]
Sara (129606064): zinc finger FYVE domain-containing protein 9 isoform X1 [K04679]
Smox (129615065): mothers against decapentaplegic homolog 3 [K23605]
Egfr (129610729): epidermal growth factor receptor [K04361; EC 2.7.10.1]
129605412: fibroblast growth factor receptor homolog 1-like isoform X1 [K05094; EC 2.7.10.1]
129614270: insulin-like receptor [K05087; EC 2.7.10.1]
EndoA (129609956): endophilin-A isoform X1 [K11247]
EndoB (129606361): endophilin-B1 isoform X1 [K11248]
Amph (129607327): myc box-dependent-interacting protein 1 isoform X1 [K12562]
lqf (129613904): epsin-2 isoform X1 [K12471]
Eps-15 (129607586): homeobox protein 2 isoform X1 [K12472]
129607933: protein spartin [K19366]
Nedd4 (129608602): E3 ubiquitin-protein ligase Nedd-4 isoform X1 [K10591; EC 2.3.2.26]
elgi (129612773): E3 ubiquitin-protein ligase NRDP1 [K11981; EC 2.3.2.27]
Smurf (129611683): E3 ubiquitin-protein ligase Smurf1 [K04678; EC 2.3.2.26]
Su(dx) (129612177): E3 ubiquitin-protein ligase Su(dx) [K05633; EC 2.3.2.26]
129615289: low density lipoprotein receptor adapter protein 1-like [K12474]
Dab (129614607): protein disabled isoform X1 [K12475]
Gprk1 (129607215): G protein-coupled receptor kinase 1 [K00910; EC 2.7.11.15]
Gprk2 (129614484): G protein-coupled receptor kinase 2 [K08291; EC 2.7.11.16]
krz (129606321): beta-arrestin-1 isoform X1 [K04439]
WASp (129605736): actin nucleation-promoting factor WASL [K23612]
Arp2 (129605299): actin-related protein 2 isoform X1 [K17260]
Arp3 (129608695): actin-related protein 3 [K18584]
Arpc1 (129606050): actin-related protein 2/3 complex subunit 1A-B [K05757]
Arpc2 (129615053): actin-related protein 2/3 complex subunit 2 [K05758]
Arpc3A (129609611): actin-related protein 2/3 complex subunit 3 [K05756]
Arpc4 (129610336): actin-related protein 2/3 complex subunit 4 [K05755]
Arpc5 (129605674): actin-related protein 2/3 complex subunit 5-C [K05754]
129607233: major heat shock 70 kDa protein Ba isoform X1 [K03283]
129618387: LOW QUALITY PROTEIN: heat shock 70 kDa protein-like [K03283]
129607543: major heat shock 70 kDa protein Ba-like [K03283]
129607544: major heat shock 70 kDa protein Ba-like isoform X1 [K03283]
129607578: major heat shock 70 kDa protein Ba-like [K03283]
Hsc70-2 (129608415): heat shock 70 kDa protein cognate 2 [K03283]
Hsc70-4 (129613095): heat shock 70 kDa protein cognate 4 [K03283]
SWIP (129610139): WASH complex subunit 4 isoform X1 [K18465]
Strump (129612631): WASH complex subunit homolog 5 isoform X1 [K18464]
wash (129606632): WASH complex subunit 1 [K18461]
CCDC53 (129615260): WASH complex subunit 3 [K18463]
cpa (129612263): F-actin-capping protein subunit alpha [K10364]
cpb (129615354): F-actin-capping protein subunit beta [K10365]
Vps29 (129613787): vacuolar protein sorting-associated protein 29 [K18467]
Vps26 (129619014): vacuolar protein sorting-associated protein 26B-like [K18466]
Vps35 (129610926): vacuolar protein sorting-associated protein 35 isoform X1 [K18468]
129616952: uncharacterized protein LOC129616952 [K18468]
Snx3 (129607106): sorting nexin-12 [K17918]
129611882: STAM-binding protein [K11866; EC 3.4.19.12]
Rab7 (129605809): ras-related protein rab7 [K07897; EC 3.6.5.2]
Hrs (129605675): hepatocyte growth factor-regulated tyrosine kinase substrate [K12182]
Stam (129608278): signal transducing adapter molecule 1 [K04705]
TSG101 (129613906): tumor susceptibility gene 101 protein [K12183]
Mvb12 (129611377): multivesicular body subunit 12A [K12186]
Vps28 (129615734): vacuolar protein sorting-associated protein 28 homolog [K12184]
Vsp37A (129609632): vacuolar protein sorting-associated protein 37A [K12185]
Vps37B (129607906): vacuolar protein sorting-associated protein 37B [K12185]
lsn (129614348): vacuolar-sorting protein SNF8 [K12188]
Vps36 (129610312): vacuolar protein-sorting-associated protein 36 [K12190]
Vps25 (129609970): vacuolar protein-sorting-associated protein 25 [K12189]
Vps20 (129608012): charged multivesicular body protein 6-A [K12195]
shrb (129606373): charged multivesicular body protein 4c [K12194]
Vps24 (129611246): charged multivesicular body protein 3 [K12193]
Vps2 (129609868): charged multivesicular body protein 2a [K12191]
129610256: charged multivesicular body protein 7 [K15053]
Vps4 (129614187): vacuolar protein sorting-associated protein 4 [K12196]
Vta1 (129606859): vacuolar protein sorting-associated protein VTA1 homolog [K12199]
Chmp1 (129605920): charged multivesicular body protein 1b [K12197]
Vps60 (129610302): charged multivesicular body protein 5 [K12198]
Ist1 (129606823): IST1 homolog isoform X1 [K19476]
ALiX (129614288): programmed cell death 6-interacting protein isoform X1 [K12200]
129614361: cation-independent mannose-6-phosphate receptor-like [K06564]
Snx1 (129608701): sorting nexin-2 [K17917]
Snx6 (129615154): sorting nexin-6 isoform X1 [K17920]
Src64B (129613485): tyrosine-protein kinase Src64B [K05704; EC 2.7.10.2]
Rho1 (129605754): ras-like GTP-binding protein Rho1 isoform X1 [K04513]
Rab5 (129608838): ras-related protein Rab-5B [K07888, K07889]
129614568: early endosome antigen 1-like [K12480]
Rbsn-5 (129618751): rabenosyn-5 [K12481]
129609248: protein RUFY3-like isoform X1 [K12482]
Past1 (129614251): EH domain-containing protein 3 isoform X1 [K12483]
Vps45 (129613887): vacuolar protein sorting-associated protein 45 [K12479]
129616948: vacuolar protein sorting-associated protein 45-like [K12479]
Rab10 (129618788): ras-related protein Rab-10 [K07903]
Rab8 (129606713): ras-related protein Rab-8A [K07901]
Rab35 (129617925): ras-related protein Rab-35 [K07876]
Rab11 (129606794): ras-related protein Rab-11A [K07904]
Khc (129605181): kinesin heavy chain [K10396; EC 5.6.1.3]
nuf (129614940): rab11 family-interacting protein 4B isoform X1 [K12485]
baz (129605271): partitioning defective 3 homolog isoform X1 [K04237]
par-6 (129608604): partitioning defective protein 6 [K06093]
aPKC (129606538): atypical protein kinase C [K06069; EC 2.7.11.13]
Cdc42 (129619366): cdc42 homolog [K04393]
129606201: stromal membrane-associated protein 1 [K12486]
129617422: uncharacterized protein LOC129617422 [K12486]
129605408: ARF GTPase-activating protein Git-like [K12487]
129605410: ARF GTPase-activating protein Git-like [K12487]
Asap (129607183): arfGAP with SH3 domain, ANK repeat and PH domain-containing protein isoform X1 [K12488]
CenB1A (129609498): arf-GAP with coiled-coil, ANK repeat and PH domain-containing protein 2 [K12489]
CenG1A (129606078): centaurin-gamma-1A [K12491]
ArfGAP1 (129608935): ADP-ribosylation factor GTPase-activating protein 1 isoform X1 [K12492]
129617194: ADP-ribosylation factor GTPase-activating protein 2-like [K12492]
ArfGAP3 (129608968): ADP-ribosylation factor GTPase-activating protein 3 [K12493]
Efa6 (129614459): PH and SEC7 domain-containing protein isoform X1 [K12494]
siz (129610174): IQ motif and SEC7 domain-containing protein 1 isoform X1 [K12495]
step (129612475): cytohesin-1 isoform X1 [K18441]
Sec71 (129606144): brefeldin A-inhibited guanine nucleotide-exchange protein 1 [K18442]
garz (129614115): Golgi-specific brefeldin A-resistance guanine nucleotide exchange factor 1 isoform X1 [K18443]
Arf79F (129613446): ADP-ribosylation factor 1 [K07937]
129617682: uncharacterized protein LOC129617682 [K07937]
129612186: ADP-ribosylation factor 2 [K07939]
